Organism: Flaviflexus ciconiae. Proteins placed by automatic annotation (unreviewed entries).

Sub-pathway: L-valine from pyruvate
Step 1 of 4: acetolactate synthase (EC 2.2.1.6). Genes: ilvN (EJ997_06500, A0A3Q9G1U8), EJ997_06505 (A0A3S9PXE2)
  2 pyruvate + H(+) = (2S)-2-acetolactate + CO2 [RHEA:25249]
Step 2 of 4: ketol-acid reductoisomerase (NADP(+)) (EC 1.1.1.86); ketol-acid reductoisomerase [NAD(P)(+)] (EC 1.1.1.383). Genes: ilvC (EJ997_06495, A0A3S9PXI7)
  (2R)-2,3-dihydroxy-3-methylbutanoate + NADP(+) = (2S)-2-acetolactate + NADPH + H(+) [RHEA:22068]
  (2R,3R)-2,3-dihydroxy-3-methylpentanoate + NADP(+) = (S)-2-ethyl-2-hydroxy-3-oxobutanoate + NADPH + H(+) [RHEA:13493]
Step 3 of 4: dihydroxy-acid dehydratase (EC 4.2.1.9). Genes: ilvD (EJ997_04130, A0A3Q9G3L4)
  (2R)-2,3-dihydroxy-3-methylbutanoate = 3-methyl-2-oxobutanoate + H2O [RHEA:24809]
  (2R,3R)-2,3-dihydroxy-3-methylpentanoate = (S)-3-methyl-2-oxopentanoate + H2O [RHEA:27694]
Step 3 of 4: dihydroxy-acid dehydratase (EC 4.2.1.9). Genes: ilvD (EJ997_06515, A0A3S9PXF9)
  (2R,3R)-2,3-dihydroxy-3-methylpentanoate = (S)-3-methyl-2-oxopentanoate + H2O [RHEA:27694]
  (2R)-2,3-dihydroxy-3-methylbutanoate = 3-methyl-2-oxobutanoate + H2O [RHEA:24809]
Step 4 of 4: branched-chain-amino-acid transaminase (EC 2.6.1.42). Genes: EJ997_06485 (A0A3Q9G407)
  L-isoleucine + 2-oxoglutarate = (S)-3-methyl-2-oxopentanoate + L-glutamate [RHEA:24801]
  L-leucine + 2-oxoglutarate = 4-methyl-2-oxopentanoate + L-glutamate [RHEA:18321]
  L-valine + 2-oxoglutarate = 3-methyl-2-oxobutanoate + L-glutamate [RHEA:24813]

Pathway: L-valine biosynthesis (amino-acid biosynthesis) in Flaviflexus ciconiae.
